Secondary metabolism > phenolics
Zea mays, MapMan bin assignment (PLAZA 5.0)

Identifier: 9.2
Parent bin: Secondary metabolism
Child terms with annotated genes: Secondary metabolism > phenolics > p-coumaroyl-CoA biosynthesis (26); Secondary metabolism > phenolics > flavonoid biosynthesis (28); Secondary metabolism > phenolics > coumarin biosynthesis (1)

Secondary metabolism > phenolics > p-coumaroyl-CoA biosynthesis (26):
- LOC100191997 (uncharacterized LOC100191997)
- LOC100193397 (uncharacterized LOC100193397)
- LOC100272756 (putative cytochrome P450 superfamily protein)
- LOC100272801 (putative cytochrome P450 superfamily protein)
- LOC100273397 (uncharacterized LOC100273397)
- LOC100273579 (phenylalanine ammonia lyase9)
- LOC100281042 (phenylalanine ammonia-lyase)
- LOC100281098 (kelch motif family protein)
- LOC100281532 (phenylalanine ammonia-lyase)
- LOC100284020 (ring canal kelch)
- LOC100285115 (phenylalanine ammonia-lyase)
- LOC100381820 (phenylalanine ammonia-lyase)
- LOC100383172 (F-box/kelch-repeat protein SKIP20)
- LOC100384215 (phenylalanine ammonia lyase2)
- LOC103627433 (phenylalanine ammonia-lyase)
- LOC103629798 (F-box/kelch-repeat protein At1g80440-like)
- LOC103636555 (trans-cinnamate 4-monooxygenase)
- LOC103653401 (4-coumarate--CoA ligase 1 pseudogene)
- LOC103653944 (probable 4-coumarate--CoA ligase 2)
- LOC109943525 (phenylalanine ammonia-lyase)
- LOC542166 (4-coumarate--CoA ligase 1)
- Zm00001eb006840
- Zm00001eb185240
- Zm00001eb205530
- Zm00001eb228950
- Zm00001eb389420

Secondary metabolism > phenolics > flavonoid biosynthesis (28):
LOC100193233, Zm00001eb145100, LOC103641967, LOC100192501, LOC103627785, A1, LOC100037775, LOC100217238, LOC100279887, LOC100284018, LOC100281477, LOC103651121, LOC542712, LOC103642134, LOC100276821, LOC103638801, LOC100275424, LOC100283920, LOC103654463, LOC100272982, LOC103641120, LOC732800, LOC100274263, LOC100275866, LOC100193636,
LOC100283178, LOC100273383, LOC542319

Secondary metabolism > phenolics > coumarin biosynthesis (1):
- LOC109942418 (3'-N-debenzoyl-2'-deoxytaxol N-benzoyltransferase)
